Organism: Hanamia caeni. Proteins placed by automatic annotation (unreviewed entries).

Sub-pathway: 5-aminolevulinate from L-glutamyl-tRNA(Glu)
Step 1 of 2: glutamyl-tRNA reductase (EC 1.2.1.70). Genes: hemA (EFY79_12075, A0A3M9NEP8)
  (S)-4-amino-5-oxopentanoate + tRNA(Glu) + NADP(+) = L-glutamyl-tRNA(Glu) + NADPH + H(+) [RHEA:12344]
Step 2 of 2: glutamate-1-semialdehyde 2,1-aminomutase (EC 5.4.3.8). Genes: hemL (EFY79_12115, A0A3M9ND80)
  (S)-4-amino-5-oxopentanoate = 5-aminolevulinate [RHEA:14265]

Sub-pathway: coproporphyrinogen-III from 5-aminolevulinate
Step 1 of 4: porphobilinogen synthase (EC 4.2.1.24). Genes: hemB (EFY79_12110, A0A3M9ND09)
  2 5-aminolevulinate = porphobilinogen + 2 H2O + H(+) [RHEA:24064]
Step 4 of 4: uroporphyrinogen decarboxylase (EC 4.1.1.37). Genes: hemE (EFY79_12090, A0A3M9ND59)
  uroporphyrinogen III + 4 H(+) = coproporphyrinogen III + 4 CO2 [RHEA:19865]

Sub-pathway: protoporphyrinogen-IX from coproporphyrinogen-III (AdoMet route)
Step 1 of 1: coproporphyrinogen dehydrogenase (EC 1.3.98.3). Genes: hemN (EFY79_01810, A0A3M9NR78)
  coproporphyrinogen III + 2 S-adenosyl-L-methionine = protoporphyrinogen IX + 2 5'-deoxyadenosine + 2 L-methionine + 2 CO2 [RHEA:15425]

Sub-pathway: protoporphyrin-IX from protoporphyrinogen-IX
Step 1 of 1. Genes: EFY79_12065 (A0A3M9ND66)
  protoporphyrinogen IX + 3 A = protoporphyrin IX + 3 AH2 [RHEA:62000]

Pathway: protoporphyrin-IX biosynthesis (porphyrin-containing compound metabolism) in Hanamia caeni.
